Organism: Phyllostachys edulis
Source: MapMan bin assignment (PLAZA 5.0)

Genes assigned to this bin (1):
- PH02Gene45072

MapMan bin: RNA processing > organelle machinery > RNA modification > C-to-U RNA editing > PPR-type RNA editing factor activities > RNA editing factor (OTP81)
Identifier: 16.11.3.3.4.48
Parent bin: RNA processing > organelle machinery > RNA modification > C-to-U RNA editing > PPR-type RNA editing factor activities
